A KEGG organism pathway
Organism: Mollisia scopiformis (Eukaryotes > Fungi > Ascomycetes > Leotiomycetes)
The steps and any description are KEGG's general ones. This genome's genes are matched to them by orthology.

Reaction sequence 1
(1) L-Tyrosine => 3-(4-Hydroxyphenyl)pyruvate. L-Tyrosine + 2-Oxoglutarate <=> 3-(4-Hydroxyphenyl)pyruvate + L-Glutamate (R00734, EC 2.6.1.1, 2.6.1.5, 2.6.1.57, 2.6.1.9). Catalysed by histidinol-phosphate aminotransferase: LY89DRAFT_67305, LY89DRAFT_708555; aromatic amino acid aminotransferase I / 2-aminoadipate transaminase: LY89DRAFT_633729; aspartate aminotransferase, cytoplasmic: LY89DRAFT_586788, LY89DRAFT_636034; aspartate aminotransferase, mitochondrial: LY89DRAFT_784954. Alternatively: L-Tyrosine + H2O + Oxygen <=> 3-(4-Hydroxyphenyl)pyruvate + Ammonia + Hydrogen peroxide (R00729, EC 1.4.3.2). Catalysed by L-amino-acid oxidase: LY89DRAFT_790482.
(2) 3-(4-Hydroxyphenyl)pyruvate => Homogentisate. 3-(4-Hydroxyphenyl)pyruvate + Oxygen <=> Homogentisate + CO2 (R02521, EC 1.13.11.27). Catalysed by 4-hydroxyphenylpyruvate dioxygenase: LY89DRAFT_690683.
(3) Homogentisate => 4-Maleylacetoacetate. Homogentisate + Oxygen <=> 4-Maleylacetoacetate (R02519, EC 1.13.11.5). Catalysed by homogentisate 1,2-dioxygenase: LY89DRAFT_573869, LY89DRAFT_611135, LY89DRAFT_656190, LY89DRAFT_688794, LY89DRAFT_689015, LY89DRAFT_701440, LY89DRAFT_719797.
(4) 4-Maleylacetoacetate <=> 4-Fumarylacetoacetate (R03181, EC 5.2.1.2). Catalysed by maleylacetoacetate isomerase: LY89DRAFT_541539, LY89DRAFT_692161.
(5) 4-Fumarylacetoacetate => Acetoacetate + Fumarate. Acetoacetate + Fumarate <=> 4-Fumarylacetoacetate + H2O (R01364, EC 3.7.1.2). Catalysed by fumarylacetoacetase: LY89DRAFT_682452.

Reaction sequence 2 (genes listed for only part of it)
(1) L-Tyrosine => 3,4-Dihydroxy-L-phenylalanine. L-Tyrosine + Oxygen <=> 3,4-Dihydroxy-L-phenylalanine + H2O (R00731, EC 1.14.18.1). Catalysed by tyrosinase: LY89DRAFT_143304, LY89DRAFT_395176, LY89DRAFT_50069, LY89DRAFT_576321, LY89DRAFT_577417, LY89DRAFT_579440, LY89DRAFT_595981, LY89DRAFT_637354, LY89DRAFT_642764, LY89DRAFT_686719, LY89DRAFT_693452, LY89DRAFT_708542, LY89DRAFT_708689, LY89DRAFT_731629, LY89DRAFT_736605, LY89DRAFT_760926, LY89DRAFT_771157.
(2) 3,4-Dihydroxy-L-phenylalanine => Dopamine. 3,4-Dihydroxy-L-phenylalanine <=> Dopamine + CO2 (R02080, EC 4.1.1.28). Catalysed by aromatic-L-amino-acid/L-tryptophan decarboxylase: LY89DRAFT_725906.
(3) Dopamine => L-Noradrenaline. Reaction R02535. No gene is listed for this step.
(4) L-Noradrenaline => L-Adrenaline. Reaction R02533. No gene is listed for this step.

Further reactions
- 3,4-Dihydroxyphenylacetate => Homovanillate. S-Adenosyl-L-methionine + 3,4-Dihydroxyphenylacetate <=> S-Adenosyl-L-homocysteine + Homovanillate (R03304, EC 2.1.1.6). Catalysed by catechol O-methyltransferase: LY89DRAFT_707108, LY89DRAFT_729060.
- 5,6-Dihydroxyindole => Indole-5,6-quinone. 2 5,6-Dihydroxyindole + Oxygen <=> 2 Indole-5,6-quinone + 2 H2O (R04884, EC 1.14.18.1). Catalysed by tyrosinase: LY89DRAFT_143304, LY89DRAFT_395176, LY89DRAFT_50069, LY89DRAFT_576321, LY89DRAFT_577417, LY89DRAFT_579440, LY89DRAFT_595981, LY89DRAFT_637354, LY89DRAFT_642764, LY89DRAFT_686719, LY89DRAFT_693452, LY89DRAFT_708542, LY89DRAFT_708689, LY89DRAFT_731629, LY89DRAFT_736605, LY89DRAFT_760926, LY89DRAFT_771157.
- L-Tyrosine => Tyramine. L-Tyrosine <=> Tyramine + CO2 (R00736, EC 4.1.1.28). Catalysed by aromatic-L-amino-acid/L-tryptophan decarboxylase: LY89DRAFT_725906.
- Tyramine => 4-Hydroxyphenylacetaldehyde. Tyramine + H2O + Oxygen <=> 4-Hydroxyphenylacetaldehyde + Ammonia + Hydrogen peroxide (R02382, EC 1.4.3.21, 1.4.3.4). Catalysed by monoamine oxidase: LY89DRAFT_573056, LY89DRAFT_696355, LY89DRAFT_786167; primary-amine oxidase: LY89DRAFT_582517, LY89DRAFT_588672, LY89DRAFT_602519, LY89DRAFT_628154, LY89DRAFT_640433, LY89DRAFT_704657, LY89DRAFT_741504, LY89DRAFT_745382.
- 2,5-Dihydroxybenzoate => Maleylpyruvate. 2,5-Dihydroxybenzoate + Oxygen <=> Maleylpyruvate (R02656, EC 1.13.11.4). Catalysed by gentisate 1,2-dioxygenase: LY89DRAFT_684927.
- 3-Fumarylpyruvate => Pyruvate + Fumarate. 3-Fumarylpyruvate + H2O <=> Fumarate + Pyruvate (R01085, EC 3.7.1.5). Catalysed by acylpyruvate hydrolase: LY89DRAFT_575389.
- L-Tyrosine => Dopaquinone. 3,4-Dihydroxy-L-phenylalanine + L-Tyrosine + Oxygen <=> Dopaquinone + 3,4-Dihydroxy-L-phenylalanine + H2O (R02078, EC 1.14.18.1). Catalysed by tyrosinase: LY89DRAFT_143304, LY89DRAFT_395176, LY89DRAFT_50069, LY89DRAFT_576321, LY89DRAFT_577417, LY89DRAFT_579440, LY89DRAFT_595981, LY89DRAFT_637354, LY89DRAFT_642764, LY89DRAFT_686719, LY89DRAFT_693452, LY89DRAFT_708542, LY89DRAFT_708689, LY89DRAFT_731629, LY89DRAFT_736605, LY89DRAFT_760926, LY89DRAFT_771157.
- 2,4-Dihydroxyhept-2-enedioate => Succinate semialdehyde. Succinate semialdehyde + Pyruvate <=> 2,4-Dihydroxyhept-2-enedioate (R01647, EC 4.1.2.52). Catalysed by 4-hydroxy-2-oxoheptanedioate aldolase: LY89DRAFT_579115.
- Succinate semialdehyde => Succinate. Succinate semialdehyde + NAD+ + H2O <=> Succinate + NADH + H+ (R00713, EC 1.2.1.16). Catalysed by succinate-semialdehyde dehydrogenase / glutarate-semialdehyde dehydrogenase: LY89DRAFT_662489, LY89DRAFT_779020.
- Succinate semialdehyde => Succinate. Succinate semialdehyde + NADP+ + H2O <=> Succinate + NADPH + H+ (R00714, EC 1.2.1.16, 1.2.1.79). Catalysed by succinate-semialdehyde dehydrogenase / glutarate-semialdehyde dehydrogenase: LY89DRAFT_662489, LY89DRAFT_779020.
- Dopamine => 3,4-Dihydroxyphenylacetaldehyde. Dopamine + H2O + Oxygen <=> 3,4-Dihydroxyphenylacetaldehyde + Ammonia + Hydrogen peroxide (R04300, EC 1.4.3.21, 1.4.3.4). Catalysed by monoamine oxidase: LY89DRAFT_573056, LY89DRAFT_696355, LY89DRAFT_786167; primary-amine oxidase: LY89DRAFT_582517, LY89DRAFT_588672, LY89DRAFT_602519, LY89DRAFT_628154, LY89DRAFT_640433, LY89DRAFT_704657, LY89DRAFT_741504, LY89DRAFT_745382.
- Dopamine => 3-Methoxytyramine. S-Adenosyl-L-methionine + Dopamine <=> S-Adenosyl-L-homocysteine + 3-Methoxytyramine (R04301, EC 2.1.1.6). Catalysed by catechol O-methyltransferase: LY89DRAFT_707108, LY89DRAFT_729060.
- 3-Methoxytyramine => 3-Methoxy-4-hydroxyphenylacetaldehyde. 3-Methoxytyramine + H2O + Oxygen <=> 3-Methoxy-4-hydroxyphenylacetaldehyde + Hydrogen peroxide + Ammonia (R04890, EC 1.4.3.4). Catalysed by monoamine oxidase: LY89DRAFT_573056, LY89DRAFT_696355, LY89DRAFT_786167.
- L-Noradrenaline => 3,4-Dihydroxymandelaldehyde. L-Noradrenaline + H2O + Oxygen <=> 3,4-Dihydroxymandelaldehyde + Ammonia + Hydrogen peroxide (R02532, EC 1.4.3.4). Catalysed by monoamine oxidase: LY89DRAFT_573056, LY89DRAFT_696355, LY89DRAFT_786167.
- 3,4-Dihydroxymandelate <=> 3-Methoxy-4-hydroxymandelate. S-Adenosyl-L-methionine + 3,4-Dihydroxymandelate <=> S-Adenosyl-L-homocysteine + 3-Methoxy-4-hydroxymandelate (R04887, EC 2.1.1.6). Catalysed by catechol O-methyltransferase: LY89DRAFT_707108, LY89DRAFT_729060.
- L-Noradrenaline => L-Normetanephrine. S-Adenosyl-L-methionine + L-Noradrenaline <=> S-Adenosyl-L-homocysteine + L-Normetanephrine (R02534, EC 2.1.1.6). Catalysed by catechol O-methyltransferase: LY89DRAFT_707108, LY89DRAFT_729060.
- L-Normetanephrine => 3-Methoxy-4-hydroxyphenylglycolaldehyde. L-Normetanephrine + H2O + Oxygen <=> 3-Methoxy-4-hydroxyphenylglycolaldehyde + Ammonia + Hydrogen peroxide (R04893, EC 1.4.3.4). Catalysed by monoamine oxidase: LY89DRAFT_573056, LY89DRAFT_696355, LY89DRAFT_786167.
- L-Adrenaline => 3,4-Dihydroxymandelaldehyde. L-Adrenaline + H2O + Oxygen <=> 3,4-Dihydroxymandelaldehyde + Methylamine + Hydrogen peroxide (R02919, EC 1.4.3.4). Catalysed by monoamine oxidase: LY89DRAFT_573056, LY89DRAFT_696355, LY89DRAFT_786167.
- L-Adrenaline => L-Metanephrine. S-Adenosyl-L-methionine + L-Adrenaline <=> S-Adenosyl-L-homocysteine + L-Metanephrine (R02920, EC 2.1.1.6). Catalysed by catechol O-methyltransferase: LY89DRAFT_707108, LY89DRAFT_729060.
- L-Metanephrine => 3-Methoxy-4-hydroxyphenylglycolaldehyde. L-Metanephrine + H2O + Oxygen <=> 3-Methoxy-4-hydroxyphenylglycolaldehyde + Hydrogen peroxide + Methylamine (R04894, EC 1.4.3.4). Catalysed by monoamine oxidase: LY89DRAFT_573056, LY89DRAFT_696355, LY89DRAFT_786167.
- 3,4-Dihydroxyphenylethyleneglycol <=> 3,4-Dihydroxymandelaldehyde. 3,4-Dihydroxyphenylethyleneglycol + NAD+ <=> 3,4-Dihydroxymandelaldehyde + NADH + H+ (R04880, EC 1.1.1.1). Catalysed by S-(hydroxymethyl)glutathione dehydrogenase / alcohol dehydrogenase: LY89DRAFT_684316; alcohol dehydrogenase, propanol-preferring: LY89DRAFT_501835, LY89DRAFT_594936, LY89DRAFT_611685, LY89DRAFT_636274, LY89DRAFT_680480, LY89DRAFT_687066, LY89DRAFT_693026, LY89DRAFT_699606, LY89DRAFT_701993, LY89DRAFT_765982.
- 3,4-Dihydroxyphenylethyleneglycol => 3-Methoxy-4-hydroxyphenylethyleneglycol. S-Adenosyl-L-methionine + 3,4-Dihydroxyphenylethyleneglycol <=> S-Adenosyl-L-homocysteine + 3-Methoxy-4-hydroxyphenylethyleneglycol (R04881, EC 2.1.1.6). Catalysed by catechol O-methyltransferase: LY89DRAFT_707108, LY89DRAFT_729060.

Name of this pathway: Tyrosine metabolism - Mollisia scopiformis
KEGG pathway psco00350
Class: Metabolism > Amino acid metabolism

Modules complete in this genome
- Tyrosine degradation, tyrosine => homogentisate (M00044)
